Pathway: Bacterial secretion system - Corynebacterium anserum
KEGG pathway cans03070
Organism: Corynebacterium anserum (Prokaryotes > Bacteria > Actinomycetota > Corynebacterium)
Projected from a reference pathway through KEGG orthologs, so not all of it need apply to this organism.
Class: Environmental Information Processing > Membrane transport

[Genes]
secD (GP473_04795): protein translocase subunit SecD [K03072]
secF (GP473_04790): protein translocase subunit SecF [K03074]
secE (GP473_08035): preprotein translocase subunit SecE [K03073]
secG (GP473_04535): preprotein translocase subunit SecG [K03075]
secY (GP473_07750): preprotein translocase subunit SecY [K03076]
yajC (GP473_04800): preprotein translocase subunit YajC [K03210]
yidC (GP473_00475): membrane protein insertase YidC [K03217]
yidC (GP473_09310): membrane protein insertase YidC [K03217]
secA2 (GP473_04105): accessory Sec system translocase SecA2 [K03070; EC 7.4.2.8]
secA (GP473_07130): preprotein translocase subunit SecA [K03070; EC 7.4.2.8]
ftsY (GP473_05545): signal recognition particle-docking protein FtsY [K03110]
GP473_05535: signal recognition particle protein [K03106; EC 3.6.5.4]
tatA (GP473_04245): twin-arginine translocase TatA/TatE family subunit [K03116]
GP473_06220: Sec-independent protein translocase TatB [K03117]
tatC (GP473_04240): twin-arginine translocase subunit TatC [K03118]
